Amino acid metabolism > biosynthesis > serine family > non-photorespiratory serine > phosphoserine aminotransferase
Eucalyptus grandis, MapMan bin assignment (PLAZA 5.0)

Identifier: 4.1.4.1.2
Parent bin: Amino acid metabolism > biosynthesis > serine family > non-photorespiratory serine

Genes assigned to this bin (1):
- LOC104419582 (phosphoserine aminotransferase 2, chloroplastic)
